A KEGG organism pathway
Organism: Allofrancisella frigidaquae (Prokaryotes > Bacteria > other Gammaproteobacteria > Allofrancisella)
Projected from a reference pathway through KEGG orthologs, so not all of it need apply to this organism.
Only part of this genome's gene assignments is listed here.

Genes:
* E3E15_05710: NADP-dependent isocitrate dehydrogenase [K00031; EC 1.1.1.42]
* E3E15_01935: long-chain fatty acid--CoA ligase [K01897; EC 6.2.1.3]
* E3E15_05895: long-chain fatty acid--CoA ligase [K01897; EC 6.2.1.3]
* E3E15_07630: superoxide dismutase [K04564; EC 1.15.1.1]
* E3E15_05420: superoxide dismutase [K04565; EC 1.15.1.1]

This pathway is Peroxisome - Allofrancisella frigidaquae.
KEGG pathway afri04146
Class: Cellular Processes > Transport and catabolism

Peroxisomes are essential organelles that play a key role in redox signalling and lipid homeostasis. They contribute to many crucial metabolic processes such as fatty acid oxidation, biosynthesis of ether lipids and free radical detoxification. The biogenesis of peroxisomes starts with the early peroxins PEX3, PEX16 and PEX19 and proceeds via several steps. The import of membrane proteins into peroxisomes needs PEX19 for recognition, targeting and insertion via docking at PEX3. Matrix proteins in the cytosol are recognized by peroxisomal targeting signals (PTS) and transported to the docking complex at the peroxisomal membrane. Peroxisomes' deficiencies lead to severe and often fatal inherited peroxisomal disorders (PD). PDs are usually classified in two groups. The first group is disorders of peroxisome biogenesis which include Zellweger syndrome, and the second group is single peroxisomal enzyme deficiencies.
